Pathway: Various types of N-glycan biosynthesis - Cherax quadricarinatus (Australian red claw crayfish)
KEGG pathway cqd00513
Organism: Cherax quadricarinatus (Australian red claw crayfish) (Eukaryotes > Animals > other Arthropods > Crustaceans)
Genes are placed on KEGG's reference pathway by orthology. The organism may not use every step.
Class: Metabolism > Glycan biosynthesis and metabolism

Reactions
* (Glc)3 (GlcNAc)2 (Man)9 (PP-Dol)1 + Protein asparagine => Dolichyl diphosphate + (Glc)3 (GlcNAc)2 (Man)9 (Asn)1. Protein asparagine + G00008 <=> Dolichyl diphosphate + G00009 (R05976, EC 2.4.99.18). Catalysed by dolichyl-diphosphooligosaccharide---protein glycosyltransferase: Stt3B (128694854), Stt3A (128702965); dolichyl-diphosphooligosaccharide---protein glycosyltransferase subunit 1 (ribophorin I): 128698401; dolichyl-diphosphooligosaccharide---protein glycosyltransferase subunit 2 (ribophorin II): OstDelta (128703423); dolichyl-diphosphooligosaccharide---protein glycosyltransferase subunit DDOST/WBP1: Ost48 (128685107); dolichyl-diphosphooligosaccharide---protein glycosyltransferase subunit MAGT1/TUSC3: Ostgamma (128691708); oligosaccharyltransferase complex subunit OSTC: 128706535; dolichyl-diphosphooligosaccharide--protein glycosyltransferase subunit KCP2: 128698233.
* (GlcNAc)2 (Man)9 (Asn)1 => (GlcNAc)2 (Man)8 (Asn)1. H2O + G00011 <=> D-Mannose + G10694 (R06722, EC 3.2.1.209). Catalysed by endoplasmic reticulum Man9GlcNAc2 1,2-alpha-mannosidase: alpha-Man-Ib (128691872).
* (GlcNAc)2 (Man)8 (Asn)1 => (GlcNAc)2 (Man)5 (Asn)1. G10694 + 3 H2O <=> G00012 + 3 D-Mannose (R12479, EC 3.2.1.113). Catalysed by mannosyl-oligosaccharide alpha-1,2-mannosidase: alpha-Man-Ia (128698200).
* (GlcNAc)2 (Man)5 (Asn)1 => (GlcNAc)3 (Man)5 (Asn)1. UDP-N-acetyl-D-glucosamine + G00012 <=> UDP + G00013 (R05983, EC 2.4.1.101). Catalysed by alpha-1,3-mannosyl-glycoprotein beta-1,2-N-acetylglucosaminyltransferase: Mgat1 (128696326).
* (GlcNAc)3 (Man)5 (Asn)1 => (GlcNAc)3 (Man)3 (Asn)1. G00013 + 2 H2O <=> G00014 + 2 alpha-D-Mannose (R05984, EC 3.2.1.114). Catalysed by alpha-mannosidase II: 128694208.
* (GlcNAc)3 (Man)3 (Asn)1 => (GlcNAc)4 (Man)3 (Asn)1. UDP-N-acetyl-D-glucosamine + G00014 <=> UDP + G00015 (R05985, EC 2.4.1.143). Catalysed by alpha-1,6-mannosyl-glycoprotein beta-1,2-N-acetylglucosaminyltransferase: 128703376.
* (GlcNAc)4 (Man)3 (Asn)1 => Core fucose. GDP-L-fucose + G00015 <=> GDP + Core fucose (R05988, EC 2.4.1.68). Catalysed by glycoprotein 6-alpha-L-fucosyltransferase: 128688831, FucT6 (128693056), 128694009, 128694011, 128694012, 128695552, 128696551, 128696602, 138852779, 138854030.
* (GlcNAc)4 (Man)3 (Xyl)1 (Asn)1 => (GlcNAc)4 (LFuc)1 (Man)3 (Xyl)1 (Asn)1. GDP-L-fucose + G00179 <=> GDP + G13056 (R09318, EC 2.4.1.214). Catalysed by glycoprotein 3-alpha-L-fucosyltransferase: FucTA (128704659).
* (GlcNAc)3 (Man)3 (Asn)1 => (GlcNAc)3 (LFuc)1 (Man)3 (Asn)1. GDP-L-fucose + G00014 <=> GDP + G10770 (R09319, EC 2.4.1.68). Catalysed by glycoprotein 6-alpha-L-fucosyltransferase: 128688831, FucT6, 128694009, 128694011, 128694012, 128695552, 128696551, 128696602, 138852779, 138854030.
* (Gal)1 (GlcNAc)3 (LFuc)1 (Man)3 (Asn)1 => (Gal)1 (GlcNAc)2 (LFuc)1 (Man)3 (Asn)1. G13057 + H2O <=> N-Acetyl-D-glucosamine + G13058 (R09323, EC 3.2.1.52). Catalysed by hexosaminidase: 128687948, 128698316, 128706378, 138852499, 138852565.
* (Gal)1 (GlcNAc)2 (LFuc)1 (Man)3 (Asn)1 => (Gal)1 (GlcNAc)2 (LFuc)2 (Man)3 (Asn)1. GDP-L-fucose + G13058 <=> GDP + G13059 (R09324, EC 2.4.1.-). Catalysed by alpha-1,3-fucosyltransferase: 128689210, 128689805, 128691288, 128691302, 128691398, 128691399, 128692362.
* (GlcNAc)3 (LFuc)1 (Man)3 (Asn)1 => (GlcNAc)3 (LFuc)2 (Man)3. GDP-L-fucose + G10770 <=> GDP + G05477 (R11318, EC 2.4.1.214). Catalysed by glycoprotein 3-alpha-L-fucosyltransferase: FucTA.
* UDP-N-acetyl-D-glucosamine + N-Acetyl-D-glucosaminyldiphosphodolichol <=> UDP + N,N'-Chitobiosyldiphosphodolichol (R05970, EC 2.4.1.141). Catalysed by beta-1,4-N-acetylglucosaminyltransferase: Alg14 (128684999).
* GDP-D-mannose + N,N'-Chitobiosyldiphosphodolichol <=> GDP + G00003 (R05972, EC 2.4.1.142). Catalysed by beta-1,4-mannosyltransferase: Alg1 (128700990).
* GDP-D-mannose + G00003 <=> GDP + G00004 (R05973, EC 2.4.1.132). Catalysed by alpha-1,3/alpha-1,6-mannosyltransferase: Alg2 (128692820).
* UDP-N-acetyl-D-glucosamine + G00015 <=> UDP + G00020 (R05987, EC 2.4.1.145). Catalysed by alpha-1,3-mannosylglycoprotein beta-1,4-N-acetylglucosaminyltransferase A/B: Mgat4a (128691146).
* G00005 + GDP-D-mannose <=> G10526 + GDP (R06127, EC 2.4.1.131). Catalysed by alpha-1,2-mannosyltransferase: Alg11 (128696083).
* G10526 + GDP-D-mannose <=> G00006 + GDP (R06128, EC 2.4.1.131). Catalysed by alpha-1,2-mannosyltransferase: Alg11.
* GDP-D-mannose + G00004 <=> GDP + G00005 (R06238, EC 2.4.1.257). Catalysed by alpha-1,3/alpha-1,6-mannosyltransferase: Alg2.
* Dolichyl phosphate D-mannose + G00006 <=> Dolichyl phosphate + G10595 (R06258, EC 2.4.1.258). Catalysed by alpha-1,3-mannosyltransferase: Alg3 (128694224).
* Dolichyl phosphate D-mannose + G10596 <=> Dolichyl phosphate + G10597 (R06260, EC 2.4.1.260). Catalysed by alpha-1,6-mannosyltransferase: Alg12 (128702662).
* Dolichyl phosphate D-mannose + G10597 <=> Dolichyl phosphate + G00007 (R06261, EC 2.4.1.261). Catalysed by alpha-1,2-mannosyltransferase: Alg9 (128698191).

Interactions and regulation (reference wiring, genes placed by orthology)
* Key: -> activation, -| inhibition, => induced expression, =| repressed expression, --- binding, -+- dissociation, ..> indirect effect, -/- lost interaction, ... state change.
* alpha-Man-Ib is linked to alpha-Man-Ia (relation type not given)
* alpha-Man-Ia is linked to Mgat1 (relation type not given)
* Mgat1 is linked to 128694208 [MAN2] (relation type not given)
* 128694208 [MAN2] is linked to 128703376 [MGAT2] (relation type not given)
* FucTA is linked to 128685792 [HEXA_B] group (128685792 [HEXA_B], 128699400 [HEXA_B], 128699402 [HEXA_B], 128706397 [HEXA_B]) (relation type not given)

Other genes on the map
* 128685792: beta-hexosaminidase subunit beta [K12373; EC 3.2.1.52]
* 128699400: chitooligosaccharidolytic beta-N-acetylglucosaminidase [K12373; EC 3.2.1.52]
* 128699402: chitooligosaccharidolytic beta-N-acetylglucosaminidase [K12373; EC 3.2.1.52]
* 128706397: chitooligosaccharidolytic beta-N-acetylglucosaminidase [K12373; EC 3.2.1.52]
* 128684229: alpha-1,3-mannosyl-glycoprotein 4-beta-N-acetylglucosaminyltransferase C [K13748; EC 2.4.1.201, 2.4.1.145]
